A KEGG organism pathway
Organism: Flavobacterium cupriresistens (Prokaryotes > Bacteria > Bacteroidota > Flavobacterium)
The steps and any description are KEGG's general ones. This genome's genes are matched to them by orthology.

[Reaction sequence 1]
1. D-Glucose 1-phosphate => dTDP-glucose. dTTP + D-Glucose 1-phosphate <=> Diphosphate + dTDP-glucose (R02328, EC 2.7.7.24). Catalysed by glucose-1-phosphate thymidylyltransferase: rfbA (LNP23_01635), LNP23_04885, LNP23_12470.
2. dTDP-glucose => dTDP-4-oxo-6-deoxy-D-glucose. dTDP-glucose <=> dTDP-4-oxo-6-deoxy-D-glucose + H2O (R06513, EC 4.2.1.46). Catalysed by dTDP-glucose 4,6-dehydratase: rfbB (LNP23_01745), LNP23_04755.
3. dTDP-4-oxo-6-deoxy-D-glucose <=> dTDP-4-dehydro-beta-L-rhamnose (R06514, EC 5.1.3.13). Catalysed by dTDP-4-dehydrorhamnose 3,5-epimerase: rfbC (LNP23_01645).
4. dTDP-4-dehydro-beta-L-rhamnose => dTDP-L-rhamnose. dTDP-L-rhamnose + NADP+ <=> dTDP-4-dehydro-beta-L-rhamnose + NADPH + H+ (R02777, EC 1.1.1.133). Catalysed by dTDP-4-dehydrorhamnose reductase: rfbD (LNP23_01640).

[Further reactions]
* D-Glucose 1-phosphate <=> D-Glucose 6-phosphate (R08639, EC 5.4.2.2). Catalysed by phosphoglucomutase: LNP23_00655.
* D-Glucose => D-Glucose 6-phosphate. ATP + D-Glucose <=> ADP + D-Glucose 6-phosphate (R00299, EC 2.7.1.2). Catalysed by glucokinase: LNP23_06820.

The pathway described above: Streptomycin biosynthesis - Flavobacterium cupriresistens
KEGG pathway fcg00521
Class: Metabolism > Biosynthesis of other secondary metabolites

[Modules complete in this genome]
* dTDP-L-Rha biosynthesis, Glc-1P => dTDP-L-Rha (M00793)
